A KEGG organism pathway
Organism: Vreelandella sp. SM1641 (Prokaryotes > Bacteria > other Gammaproteobacteria > Vreelandella)
Projected from a reference pathway through KEGG orthologs, so not all of it need apply to this organism.

## Genes
* secY (V8F66_00845): (GenBank) preprotein translocase subunit SecY [K03076]
* secE (V8F66_00680): (GenBank) preprotein translocase subunit SecE [K03073]
* secG (V8F66_01540): (GenBank) preprotein translocase subunit SecG [K03075]
* secD (V8F66_03115): (GenBank) protein translocase subunit SecD [K03072]
* secF (V8F66_03110): (GenBank) protein translocase subunit SecF [K03074]
* yajC (V8F66_03120): (GenBank) preprotein translocase subunit YajC [K03210]
* yidC (V8F66_21965): (GenBank) membrane protein insertase YidC [K03217]
* secA (V8F66_08495): (GenBank) preprotein translocase subunit SecA [K03070; EC 7.4.2.8]
* secB (V8F66_00175): (GenBank) protein-export chaperone SecB [K03071]
* ffh (V8F66_02215): (GenBank) signal recognition particle protein [K03106; EC 3.6.5.4]
* ffs (V8F66_09525): (GenBank) signal recognition particle sRNA small type [K01983]
* ftsY (V8F66_02330): (GenBank) signal recognition particle-docking protein FtsY [K03110]
* tatA (V8F66_16850): (GenBank) Sec-independent protein translocase subunit TatA [K03116]
* tatB (V8F66_16855): (GenBank) Sec-independent protein translocase protein TatB [K03117]
* tatC (V8F66_16860): (GenBank) twin-arginine translocase subunit TatC [K03118]
* lepB (V8F66_08805): (GenBank) signal peptidase I [K03100; EC 3.4.21.89]
* lspA (V8F66_17595): (GenBank) signal peptidase II [K03101; EC 3.4.23.36]
* lspA (V8F66_22815): (GenBank) signal peptidase II [K03101; EC 3.4.23.36]
* lspA (V8F66_23095): (GenBank) signal peptidase II [K03101; EC 3.4.23.36]
* lspA (V8F66_23140): (GenBank) signal peptidase II [K03101; EC 3.4.23.36]

This pathway is Protein export - Vreelandella sp. SM1641.
KEGG pathway vrs03060
Class: Genetic Information Processing > Folding, sorting and degradation
